A KEGG organism pathway
Organism: Tarenaya hassleriana (spider flower) (Eukaryotes > Plants > Eudicots > Caper family)
Derived from the reference map by orthology, which does not show that the pathway is active here.

[Reactions]
* Crotonoyl-CoA => (S)-3-Hydroxybutanoyl-CoA. (S)-3-Hydroxybutanoyl-CoA <=> Crotonoyl-CoA + H2O (R03026, EC 4.2.1.17). Catalysed by enoyl-CoA hydratase: 104821796.
* Acetoacetyl-CoA => Acetyl-CoA. 2 Acetyl-CoA <=> CoA + Acetoacetyl-CoA (R00238, EC 2.3.1.9). Catalysed by acetyl-CoA C-acetyltransferase: 104819035, 104812791.
* L-Lysine => N6-(L-1,3-Dicarboxypropyl)-L-lysine. N6-(L-1,3-Dicarboxypropyl)-L-lysine + NADP+ + H2O <=> L-Lysine + 2-Oxoglutarate + NADPH + H+ (R00716, EC 1.5.1.8). Catalysed by alpha-aminoadipic semialdehyde synthase: 104804447.
* N6-(L-1,3-Dicarboxypropyl)-L-lysine <=> L-2-Aminoadipate 6-semialdehyde. N6-(L-1,3-Dicarboxypropyl)-L-lysine + NAD+ + H2O <=> L-Glutamate + L-2-Aminoadipate 6-semialdehyde + NADH + H+ (R02313, EC 1.5.1.9). Catalysed by alpha-aminoadipic semialdehyde synthase: 104804447.
* L-2-Aminoadipate 6-semialdehyde => L-2-Aminoadipate. L-2-Aminoadipate 6-semialdehyde + NAD+ + H2O <=> L-2-Aminoadipate + NADH + H+ (R03102, EC 1.2.1.31). Catalysed by aldehyde dehydrogenase family 7 member A1: 104815620.
* L-2-Aminoadipate 6-semialdehyde => L-2-Aminoadipate. L-2-Aminoadipate 6-semialdehyde + NADP+ + H2O <=> L-2-Aminoadipate + NADPH + H+ (R03103, EC 1.2.1.31). Catalysed by aldehyde dehydrogenase family 7 member A1: 104815620.
* [Dihydrolipoyllysine-residue succinyltransferase] S-glutaryldihydrolipoyllysine => Glutaryl-CoA. Glutaryl-CoA + Enzyme N6-(dihydrolipoyl)lysine <=> CoA + [Dihydrolipoyllysine-residue succinyltransferase] S-glutaryldihydrolipoyllysine (R02571, EC 2.3.1.61). Catalysed by 2-oxoglutarate dehydrogenase E2 component (dihydrolipoamide succinyltransferase): 104813428, 104818702, 104811617.
* Enzyme N6-(dihydrolipoyl)lysine => Enzyme N6-(lipoyl)lysine. Enzyme N6-(dihydrolipoyl)lysine + NAD+ <=> Enzyme N6-(lipoyl)lysine + NADH + H+ (R07618, EC 1.8.1.4). Catalysed by dihydrolipoyl dehydrogenase: 104820298, 104820322, 104821792, 104818858.
* L-Pipecolate => (S)-2,3,4,5-Tetrahydropyridine-2-carboxylate. L-Pipecolate + Oxygen <=> (S)-2,3,4,5-Tetrahydropyridine-2-carboxylate + Hydrogen peroxide (R02204, EC 1.5.3.7). Catalysed by sarcosine oxidase / L-pipecolate oxidase: 104819936.
* Protein lysine => Protein N6-methyl-L-lysine. Protein lysine + S-Adenosyl-L-methionine <=> Protein N6-methyl-L-lysine + S-Adenosyl-L-homocysteine (R03875, EC 2.1.1.354, 2.1.1.355, 2.1.1.356, 2.1.1.357, 2.1.1.368, 2.1.1.369, 2.1.1.60). Catalysed by [histone H3]-lysine9 N-trimethyltransferase EHMT: 104807934, 104826099, 104822423; [histone H3]-lysine4/36 N-trimethyltransferase SMYD: 104813139; [histone H3]-lysine27 N-trimethyltransferase EZH2: 104825939; [histone H3]-lysine36 N-dimethyltransferase SETMAR: 104827255; calmodulin-lysine N-methyltransferase: 104807502; [histone H3]-lysine4 N-trimethyltransferase ATXR3: 104808502, 104822285; [histone H3]-lysine9 N-dimethyltransferase: 104816485; [histone H3]-lysine27 N-methyltransferase: 104803335, 104819316.
* Protein N6-methyl-L-lysine => Protein N6,N6-dimethyl-L-lysine. S-Adenosyl-L-methionine + Protein N6-methyl-L-lysine <=> S-Adenosyl-L-homocysteine + Protein N6,N6-dimethyl-L-lysine (R04866, EC 2.1.1.354, 2.1.1.355, 2.1.1.356, 2.1.1.357, 2.1.1.368, 2.1.1.60). Catalysed by [histone H3]-lysine9 N-trimethyltransferase EHMT: 104807934, 104826099, 104822423; [histone H3]-lysine4/36 N-trimethyltransferase SMYD: 104813139; [histone H3]-lysine27 N-trimethyltransferase EZH2: 104825939; [histone H3]-lysine36 N-dimethyltransferase SETMAR: 104827255; calmodulin-lysine N-methyltransferase: 104807502; [histone H3]-lysine4 N-trimethyltransferase ATXR3: 104808502, 104822285; [histone H3]-lysine9 N-dimethyltransferase: 104816485.
* Protein N6,N6-dimethyl-L-lysine => Protein N6,N6,N6-trimethyl-L-lysine. S-Adenosyl-L-methionine + Protein N6,N6-dimethyl-L-lysine <=> S-Adenosyl-L-homocysteine + Protein N6,N6,N6-trimethyl-L-lysine (R04867, EC 2.1.1.354, 2.1.1.355, 2.1.1.356, 2.1.1.60). Catalysed by [histone H3]-lysine9 N-trimethyltransferase EHMT: 104807934, 104826099, 104822423; [histone H3]-lysine4/36 N-trimethyltransferase SMYD: 104813139; [histone H3]-lysine27 N-trimethyltransferase EZH2: 104825939; calmodulin-lysine N-methyltransferase: 104807502; [histone H3]-lysine4 N-trimethyltransferase ATXR3: 104808502, 104822285.
* 4-Trimethylammoniobutanal => 4-Trimethylammoniobutanoate. 4-Trimethylammoniobutanal + NAD+ + H2O <=> 4-Trimethylammoniobutanoate + NADH + H+ (R03283, EC 1.2.1.3). Catalysed by aldehyde dehydrogenase (NAD+): 104806831, 104822138, 104819765, 104819135, 104813155, 104822963, 104818230, 104811164, 104824647; aldehyde dehydrogenase family 7 member A1: 104815620.

Name of this pathway: Lysine degradation - Tarenaya hassleriana (spider flower)
KEGG pathway thj00310
Class: Metabolism > Amino acid metabolism
